Gibberellin biosynthesis II (early C-3 hydroxylation)

Organism: Oryza minuta
Source: Plant Reactome R-OMI-1119377; GO: gibberellin biosynthetic process (GO:0009686)

Inferred computationally, by protein orthology, from the curated rice pathway; names of forms and residue numbers follow that pathway's proteins.

Part of: Hormone signaling, transport, and metabolism

Steps in order:

Step 1: GA14+O2+alpha-ketoglutarate->GA37+CO2+succinate
Equation: GA14 + O2 + 2OG → GA37 + CO2 + SUCCA
Takes place in: cytosol
Where:
  GA14 = gibberellin A14
  2OG = 2-oxoglutarate(2-)
  GA37 = gibberellin A37
  SUCCA = succinate(2-)
Leads to: step 2

Step 2: GA37+alpha-ketoglutarate+O2->GA36+succinate+CO2+H2O
Equation: GA37 + 2OG + O2 → GA36 + SUCCA + CO2 + H2O
Takes place in: cytosol
Where:
  GA36 = gibberellin A36
Leads to: step 3

Step 3: GA36+O2+alpha-ketoglutarate->GA4+succinate+CO2
Equation: GA36 + O2 + 2OG → GA4 + SUCCA + CO2
Takes place in: cytosol
Where:
  GA4 = gibberellin A4